Organism: Solanum lycopersicum
Source: MapMan bin assignment (MapMan store resource 539)

6-4-type photolyase (1):
LOC101262697

Class II photolyase (1):
LOC101262840

MapMan bin: DNA damage response > photoreactivation
Identifier: 14.9
Parent bin: DNA damage response
Child terms with annotated genes: DNA damage response > photoreactivation > 6-4-type photolyase (UVR3) (1); DNA damage response > photoreactivation > class II photolyase (PHR1) (1)
